Organism: Oxalicibacterium solurbis. Proteins placed by automatic annotation (unreviewed entries).

Member: thymidylate synthase (EC 2.1.1.45). Genes: thyA (GCM10011430_04610, A0A8J3AUR5)
  dUMP + (6R)-5,10-methylene-5,6,7,8-tetrahydrofolate = 7,8-dihydrofolate + dTMP [RHEA:12104]

Pathway: dTTP biosynthesis (pyrimidine metabolism) in Oxalicibacterium solurbis.
